MapMan bin: Cellular respiration > oxidative phosphorylation > cytochrome c reductase complex > peptidase component MPP heterodimer
Species: Solanum lycopersicum
Database: MapMan bin assignment (MapMan store resource 539)
Identifier: 2.4.3.3
Parent bin: Cellular respiration > oxidative phosphorylation > cytochrome c reductase complex
Child terms with annotated genes: Cellular respiration > oxidative phosphorylation > cytochrome c reductase complex > peptidase component MPP heterodimer > subunit alpha (1); Cellular respiration > oxidative phosphorylation > cytochrome c reductase complex > peptidase component MPP heterodimer > subunit beta (2)

Cellular respiration > oxidative phosphorylation > cytochrome c reductase complex > peptidase component MPP heterodimer > subunit alpha (1):
LOC101262892

Cellular respiration > oxidative phosphorylation > cytochrome c reductase complex > peptidase component MPP heterodimer > subunit beta (2):
Solyc02g088700, Solyc05g012480
